Pathway: Glyoxylate and dicarboxylate metabolism - Thioalkalivibrio sulfidiphilus
KEGG pathway tgr00630
Organism: Thioalkalivibrio sulfidiphilus (Prokaryotes > Bacteria > other Gammaproteobacteria > Thioalkalivibrio)
Projected from a reference pathway through KEGG orthologs, so not all of it need apply to this organism.
Class: Metabolism > Carbohydrate metabolism

## Glyoxylate cycle (module M00012, complete in this genome)
1. Acetyl-CoA + Oxaloacetate <=> Citrate. Citrate + CoA <=> Acetyl-CoA + H2O + Oxaloacetate (R00351, EC 2.3.3.1, 2.3.3.5). Catalysed by citrate synthase: Tgr7_1301; 2-methylcitrate synthase: Tgr7_1508.
2. Citrate <=> cis-Aconitate. Citrate <=> cis-Aconitate + H2O (R01325, EC 4.2.1.3). Catalysed by aconitate hydratase A / 2-methylisocitrate dehydratase: Tgr7_1844.
3. cis-Aconitate <=> Isocitrate. Isocitrate <=> cis-Aconitate + H2O (R01900, EC 4.2.1.3). Catalysed by aconitate hydratase A / 2-methylisocitrate dehydratase: Tgr7_1844.
4. Isocitrate => Glyoxylate. Isocitrate <=> Succinate + Glyoxylate (R00479, EC 4.1.3.1). Catalysed by isocitrate/methylisocitrate lyase: Tgr7_2552.
5. Acetyl-CoA + Glyoxylate <=> (S)-Malate. (S)-Malate + CoA <=> Acetyl-CoA + H2O + Glyoxylate (R00472, EC 2.3.3.9). Catalysed by malate synthase: Tgr7_2550.
6. (S)-Malate <=> Oxaloacetate. (S)-Malate + NAD+ <=> Oxaloacetate + NADH + H+ (R00342, EC 1.1.1.37). Catalysed by malate dehydrogenase: Tgr7_2971.

## Further reactions
  Acetyl-CoA => Acetoacetyl-CoA. 2 Acetyl-CoA <=> CoA + Acetoacetyl-CoA (R00238, EC 2.3.1.9). Catalysed by acetyl-CoA C-acetyltransferase: Tgr7_1514.
  Acetoacetyl-CoA => (R)-3-Hydroxybutanoyl-CoA. (R)-3-Hydroxybutanoyl-CoA + NADP+ <=> Acetoacetyl-CoA + NADPH + H+ (R01977, EC 1.1.1.36). Catalysed by acetoacetyl-CoA reductase: Tgr7_1515, Tgr7_1519.
  D-Ribulose 1,5-bisphosphate => 2-Phosphoglycolate + 3-Phospho-D-glycerate. D-Ribulose 1,5-bisphosphate + Oxygen <=> 3-Phospho-D-glycerate + 2-Phosphoglycolate (R03140, EC 4.1.1.39). Catalysed by ribulose-bisphosphate carboxylase large chain: Tgr7_3203; ribulose-bisphosphate carboxylase small chain: Tgr7_3202.
  2-Phosphoglycolate => Glycolate. 2-Phosphoglycolate + H2O <=> Glycolate + Orthophosphate (R01334, EC 3.1.3.18). Catalysed by phosphoglycolate phosphatase: Tgr7_1355, Tgr7_2878.
  Glycolate + Oxygen <=> Glyoxylate + Hydrogen peroxide (R00475, EC 1.1.3.15). Catalysed by glycolate dehydrogenase FAD-linked subunit: Tgr7_2037; glycolate dehydrogenase FAD-binding subunit: Tgr7_2038; glycolate dehydrogenase iron-sulfur subunit: Tgr7_2039, Tgr7_2792.
  Glyoxylate + L-Glutamate => 2-Oxoglutarate + Glycine. Glycine + 2-Oxoglutarate <=> Glyoxylate + L-Glutamate (R00372, EC 2.6.1.44). Catalysed by alanine-glyoxylate transaminase / serine-glyoxylate transaminase / serine-pyruvate transaminase: Tgr7_1551.
  Glyoxylate => Glycine. L-Alanine + Glyoxylate <=> Pyruvate + Glycine (R00369, EC 2.6.1.44). Catalysed by alanine-glyoxylate transaminase / serine-glyoxylate transaminase / serine-pyruvate transaminase: Tgr7_1551.
  Glycine => L-Serine. 5,10-Methylenetetrahydrofolate + Glycine + H2O <=> Tetrahydrofolate + L-Serine (R00945, EC 2.1.2.1). Catalysed by glycine hydroxymethyltransferase: Tgr7_0615, Tgr7_1557.
  L-Serine + Glyoxylate <=> Hydroxypyruvate + Glycine (R00588, EC 2.6.1.45). Catalysed by alanine-glyoxylate transaminase / serine-glyoxylate transaminase / serine-pyruvate transaminase: Tgr7_1551.
  Hydroxypyruvate => D-Glycerate. D-Glycerate + NAD+ <=> Hydroxypyruvate + NADH + H+ (R01388, EC 1.1.1.29). Catalysed by glycerate dehydrogenase: Tgr7_1201.
  Glycine => Ammonia. Glycine + Tetrahydrofolate + NAD+ <=> 5,10-Methylenetetrahydrofolate + Ammonia + CO2 + NADH + H+ (R01221, EC 1.4.1.27). Catalysed by glycine cleavage system P protein (glycine dehydrogenase) subunit 1: Tgr7_2757; glycine cleavage system P protein (glycine dehydrogenase) subunit 2: Tgr7_2755; dihydrolipoyl dehydrogenase: Tgr7_0145, Tgr7_2256, Tgr7_2454; glycine cleavage system T protein (aminomethyltransferase): Tgr7_2759; glycine cleavage system H protein: Tgr7_2208, Tgr7_2210, Tgr7_2758, Tgr7_3134.
  Glycolate => Glyoxylate. Glycolate + Acceptor <=> Glyoxylate + Reduced acceptor (R00476, EC 1.1.99.14). Catalysed by glycolate dehydrogenase FAD-linked subunit: Tgr7_2037; glycolate dehydrogenase FAD-binding subunit: Tgr7_2038; glycolate dehydrogenase iron-sulfur subunit: Tgr7_2039, Tgr7_2792.
  Glycolate <=> Glyoxylate. Glycolate + NAD+ <=> Glyoxylate + NADH + H+ (R00717, EC 1.1.1.29). Catalysed by glycerate dehydrogenase: Tgr7_1201.
  L-Glutamate => L-Glutamine. ATP + L-Glutamate + Ammonia <=> ADP + Orthophosphate + L-Glutamine (R00253, EC 6.3.1.2). Catalysed by glutamine synthetase: Tgr7_1698, Tgr7_3085, Tgr7_3259.
  D-Glycerate <=> 2-Hydroxy-3-oxopropanoate. D-Glycerate + NAD+ <=> 2-Hydroxy-3-oxopropanoate + NADH + H+ (R01745, EC 1.1.1.60). Catalysed by 2-hydroxy-3-oxopropionate reductase: Tgr7_1933, Tgr7_2984.
  D-Glycerate <=> 2-Hydroxy-3-oxopropanoate. D-Glycerate + NADP+ <=> 2-Hydroxy-3-oxopropanoate + NADPH + H+ (R01747, EC 1.1.1.60). Catalysed by 2-hydroxy-3-oxopropionate reductase: Tgr7_1933, Tgr7_2984.
  D-Glycerate => 2-Phospho-D-glycerate. D-Glycerate + ATP <=> 2-Phospho-D-glycerate + ADP (R08572, EC 2.7.1.165). Catalysed by glycerate 2-kinase: Tgr7_0931.
  Acetate => Acetyl-CoA. ATP + Acetate + CoA <=> AMP + Diphosphate + Acetyl-CoA (R00235, EC 6.2.1.1). Catalysed by acetyl-CoA synthetase: Tgr7_1019.
  N-Formylderivatives => Formate. Formamide + H2O <=> Formate + Ammonia (R00524, EC 3.5.1.49). Catalysed by formamidase: Tgr7_3110.
  N-Formylderivatives => Formate. 10-Formyltetrahydrofolate + H2O <=> Formate + Tetrahydrofolate (R00944, EC 3.5.1.10). Catalysed by formyltetrahydrofolate deformylase: Tgr7_1693.

## Modules complete in this genome
  Glyoxylate cycle (M00012)
  Glycine cleavage system (M00621)
